Chorismate biosynthesis in Candidatus Annandia adelgestsuga

Class: Metabolic intermediate biosynthesis. Proteins placed by automatic annotation (unreviewed entries).

Sub-pathway: chorismate from D-erythrose 4-phosphate and phosphoenolpyruvate
Step 1 of 7: 3-deoxy-7-phosphoheptulonate synthase (EC 2.5.1.54). Genes: aroF (C3B56_00021, A0A3Q9CLQ5)
  D-erythrose 4-phosphate + phosphoenolpyruvate + H2O = 7-phospho-2-dehydro-3-deoxy-D-arabino-heptonate + phosphate [RHEA:14717]
Step 2 of 7: 3-dehydroquinate synthase (EC 4.2.3.4). Genes: aroB (C3B56_00176, A0A3Q9CP85)
  7-phospho-2-dehydro-3-deoxy-D-arabino-heptonate = 3-dehydroquinate + phosphate [RHEA:21968]
Step 3 of 7: 3-dehydroquinate dehydratase (EC 4.2.1.10). Genes: aroQ (C3B56_00191, A0A3S9J7N6)
  3-dehydroquinate = 3-dehydroshikimate + H2O [RHEA:21096]
Step 4 of 7: shikimate dehydrogenase (NADP(+)) (EC 1.1.1.25). Genes: aroE (C3B56_00073, A0A3Q9CLK8)
  shikimate + NADP(+) = 3-dehydroshikimate + NADPH + H(+) [RHEA:17737]
Step 5 of 7: shikimate kinase (EC 2.7.1.71). Genes: aroL (C3B56_00306, A0A3S9J811)
  shikimate + ATP = 3-phosphoshikimate + ADP + H(+) [RHEA:13121]
Step 6 of 7: 3-phosphoshikimate 1-carboxyvinyltransferase (EC 2.5.1.19). Genes: aroA (C3B56_00037, A0A3S9J7B3)
  3-phosphoshikimate + phosphoenolpyruvate = 5-O-(1-carboxyvinyl)-3-phosphoshikimate + phosphate [RHEA:21256]
Step 7 of 7: chorismate synthase (EC 4.2.3.5). Genes: aroC (C3B56_00217, A0A3S9J7J7)
  5-O-(1-carboxyvinyl)-3-phosphoshikimate = chorismate + phosphate [RHEA:21020]
